Organism: Vitis vinifera

Inferred computationally, by protein orthology, from the curated rice pathway; names of forms and residue numbers follow that pathway's proteins.

Steps in order:

(1) threonine ammonia-lyase
Equation: L-Thr -> 2OBUTA + NH3
Location: cytosol
Enzyme or catalyst: Vitvi08g01554, threonine deaminase activity (EC 4.3.1.19)
Where:
  L-Thr = L-threonine zwitterion
  2OBUTA = 2-oxobutanoate
Next: step 2

(2) acetolactate synthase
Equation: 2OBUTA + PYR -> 2-aceto-2-hydroxy-butyrate + CO2
Location: cytosol
Enzyme or catalyst: acetolactate synthase, acetolactate synthase activity (EC 2.2.1.6)
Where:
  PYR = pyruvate
  2-aceto-2-hydroxy-butyrate = (S)-2-acetyl-2-hydroxybutanoic acid
  acetolactate synthase = any of Vitvi07g01247, Homologues of ACT domain containing protein (LOC_OS02G39570.1), Vitvi06g00845
  Homologues of ACT domain containing protein (LOC_OS02G39570.1) = any of Vitvi07g01247, Vitvi05g01660
Next: step 3

(3) ketol-acid reductoisomerase
Equation: 2-aceto-2-hydroxy-butyrate + NADPH + H+ -> 2,3-dihydroxy-3-methylvalerate + NADP+
Location: cytosol
Enzyme or catalyst: Homologues of ketol-acid reductoisomerase (LOC_OS05G49800.1), ketol-acid reductoisomerase activity (EC 1.1.1.86)
Where:
  2,3-dihydroxy-3-methylvalerate = (2R,3R)-2,3-dihydroxy-3-methylpentanoic acid
  Homologues of ketol-acid reductoisomerase (LOC_OS05G49800.1) = any of Vitvi12g00198, Vitvi10g00573
Next: step 4

(4) dihydroxy-acid dehydratase
Equation: 2,3-dihydroxy-3-methylvalerate -> 2-keto-3-methyl-valerate + H2O
Location: cytosol
Enzyme or catalyst: Vitvi05g00975, dihydroxy-acid dehydratase activity (EC 4.2.1.9)
Where:
  2-keto-3-methyl-valerate = (S)-3-methyl-2-oxovaleric acid
Next: step 5

(5) branched-chain amino acid aminotransferase
Equation: 2-keto-3-methyl-valerate + L-Glu -> L-Ile + 2OG
Location: cytosol
Enzyme or catalyst: Vitvi07g04666, branched-chain-amino-acid:2-oxoglutarate transaminase activity (EC 2.6.1.42)
Where:
  L-Glu = L-glutamate(1-)
  L-Ile = L-isoleucine zwitterion
  2OG = 2-oxoglutarate(2-)

Genes (8): Vitvi05g00975, Vitvi05g01660, Vitvi06g00845, Vitvi07g01247, Vitvi07g04666, Vitvi08g01554, Vitvi10g00573, Vitvi12g00198

Name of the pathway: Isoleucine biosynthesis from threonine
Plant Reactome R-VVN-1119460; GO: L-isoleucine biosynthetic process (GO:1901705)

Parent pathway: Amino acid biosynthesis